Folate biosynthesis in Bacteroides cutis (metagenomic species pangenome msp_0363)
Subsystem of Gut microbiome atlas model msp_0363, a genome-scale metabolic model of Bacteroides cutis (metagenomic species pangenome msp_0363). It holds 16 reactions.
The model file names no subsystems; reactions are grouped by the subsystem or pathway that their identifiers have in BiGG, VMH, KEGG or MetaCyc, so a group may be only a fragment of its pathway.

1. GTP 7,8-8,9-dihydrolase (rxn00302), EC 3.5.4.16
   H2O + GTP => Formamidopyrimidine nucleoside triphosphate  (cytosol)

2. Formamidopyrimidine nucleoside triphosphate 7,8-8,9-dihydrolase (rxn03419), EC 3.5.4.16
   H2O + Formamidopyrimidine nucleoside triphosphate <=> Formate + H+ + 2,5-Diaminopyrimidine nucleoside triphosphate  (cytosol)

3. GTP 7,8-8,9-dihydrolase (rxn03421), EC 3.5.4.16, 6.-.-.-
   2,5-Diaminopyrimidine nucleoside triphosphate <=> 2,5-Diamino-6-(5'-triphosphoryl-3',4'-trihydroxy-2'-oxopentyl)- amino-4-oxopyrimidine  (cytosol)

4. 2-Amino-4-hydroxy-6-(erythro-1,2,3-trihydroxypropyl) (rxn03174), EC 3.5.4.16
   2,5-Diamino-6-(5'-triphosphoryl-3',4'-trihydroxy-2'-oxopentyl)- amino-4-oxopyrimidine => H2O + 7,8-Dihydroneopterin 3'-triphosphate  (cytosol)

5. 2-Amino-4-hydroxy-6-(erythro-1,2,3-trihydroxypropyl) (rxn02986), EC 4.2.3.12
   7,8-Dihydroneopterin 3'-triphosphate <=> H+ + Triphosphate + 6-Pyruvoyltetrahydropterin  (cytosol)

6. 2-Amino-4-hydroxy-6-(erythro-1,2,3-trihydroxypropyl) (rxn03167), EC 3.1.3.1
   3 H2O + 7,8-Dihydroneopterin 3'-triphosphate => 3 Phosphate + 3 H+ + Dihydroneopterin  (cytosol)

7. 2-Amino-4-hydroxy-6-(D-erythro-1,2,3-trihydroxypropyl)-7,8- (rxn02504), EC 4.1.2.25
   Dihydroneopterin <=> Glycolaldehyde + 6-hydroxymethyl dihydropterin  (cytosol)

8. 2-Amino-4-hydroxy-6-hydroxymethyl-7,8-dihydropteridine:4- (rxn02200), EC 2.5.1.15
   ABEE + 6-hydroxymethyl dihydropterin => H2O + Dihydropteroate  (cytosol)

9. 7,8-dihydropteroate:L-glutamate ligase (ADP-forming) (rxn01603), EC 6.3.2.12, 6.3.2.17
   ATP + L-Glutamate + Dihydropteroate => ADP + Phosphate + H+ + Dihydrofolate  (cytosol)

10. ATP:2-amino-4-hydroxy-6-hydroxymethyl-7,8-dihydropteridine (rxn02503), EC 2.7.6.3
   ATP + 6-hydroxymethyl dihydropterin => AMP + 2-Amino-4-hydroxy-6-hydroxymethyl-7-8-dihydropteridinediphosphate  (cytosol)

11. 2-Amino-4-hydroxy-6-hydroxymethyl-7,8-dihydropteridine- (rxn02201), EC 2.5.1.15
   ABEE + 2-Amino-4-hydroxy-6-hydroxymethyl-7-8-dihydropteridinediphosphate => PPi + Dihydropteroate  (cytosol)

12. chorismate:L-glutamine aminotransferase (rxn01257), EC 2.6.1.85
   L-Glutamine + Chorismate => L-Glutamate + ADC  (cytosol)

13. Tetrahydrofolate:L-glutamate gamma-ligase (ADP-forming) (rxn00689), EC 6.3.2.17
   ATP + L-Glutamate + Tetrahydrofolate => ADP + Phosphate + H+ + THF-L-glutamate  (cytosol)

14. 4-amino-4-deoxychorismate pyruvate-lyase (rxn03841), EC 4.1.3.38
   ADC => Pyruvate + H+ + ABEE  (cytosol)

15. NADH:6,7-dihydropteridine oxidoreductase (rxn01313), EC 1.5.1.34
   NADH + H+ + Dihydrobiopterin => NAD + Tetrahydrobiopterin  (cytosol)

16. NADPH:6,7-dihydropteridine oxidoreductase (rxn01314), EC 1.5.1.34
   NADPH + H+ + Dihydrobiopterin => NADP + Tetrahydrobiopterin  (cytosol)